Methylglyoxal degradation in Aliirhizobium wenxiniae

Class: Secondary metabolite metabolism. Proteins placed by automatic annotation (unreviewed entries).

Sub-pathway: (R)-lactate from methylglyoxal
Step 2 of 2: hydroxyacylglutathione hydrolase (EC 3.1.2.6). Genes: gloB (HNQ72_004239, A0A7X0D1T7)
  an S-(2-hydroxyacyl)glutathione + H2O = a 2-hydroxy carboxylate + glutathione + H(+) [RHEA:21864]
